CDP-diacylglycerol biosynthesis in Fusarium kuroshium

Class: Phospholipid metabolism. Proteins placed by automatic annotation (unreviewed entries).

Sub-pathway: CDP-diacylglycerol from sn-glycerol 3-phosphate
Step 3 of 3: phosphatidate cytidylyltransferase (EC 2.7.7.41). Genes: CDV36_007455 (A0A3M2S5Z0)
  a 1,2-diacyl-sn-glycero-3-phosphate + CTP + H(+) = a CDP-1,2-diacyl-sn-glycerol + diphosphate [RHEA:16229]

Not placed at a step:
Other members. Genes: CDV36_011056 (A0A3M2RVJ4)
